Pyruvate fermentation in Lactovum miscens

Class: Fermentation. Proteins placed by automatic annotation (unreviewed entries).

Sub-pathway: formate from pyruvate
Step 1 of 1: formate C-acetyltransferase (EC 2.3.1.54). Genes: HNQ37_001146 (A0A841C7D2)
  formate + acetyl-CoA = pyruvate + CoA [RHEA:11844]
